Tetrahydrofolate biosynthesis in Paenibacillus graminis

Class: Cofactor biosynthesis. Proteins placed by automatic annotation (unreviewed entries).

Sub-pathway: 2-amino-4-hydroxy-6-hydroxymethyl-7,8-dihydropteridine diphosphate from 7,8-dihydroneopterin triphosphate
Step 3 of 4: dihydroneopterin aldolase (EC 4.1.2.25). Genes: PGRAT_00350 (A0A089NBK5)
  7,8-dihydroneopterin = 6-hydroxymethyl-7,8-dihydropterin + glycolaldehyde [RHEA:10540]
Step 4 of 4: 2-amino-4-hydroxy-6-hydroxymethyldihydropteridine diphosphokinase (EC 2.7.6.3). Genes: PGRAT_00355 (A0A089M1K2)
  6-hydroxymethyl-7,8-dihydropterin + ATP = (7,8-dihydropterin-6-yl)methyl diphosphate + AMP + H(+) [RHEA:11412]

Sub-pathway: 7,8-dihydrofolate from 2-amino-4-hydroxy-6-hydroxymethyl-7,8-dihydropteridine diphosphate and 4-aminobenzoate
Step 1 of 2: dihydropteroate synthase (EC 2.5.1.15). Genes: PGRAT_00345 (A0A089M448)
  (7,8-dihydropterin-6-yl)methyl diphosphate + 4-aminobenzoate = 7,8-dihydropteroate + diphosphate [RHEA:19949]

Sub-pathway: 5,6,7,8-tetrahydrofolate from 7,8-dihydrofolate
Step 1 of 1: dihydrofolate reductase (EC 1.5.1.3). Genes: PGRAT_17285 (A0A089M5W0)
  (6S)-5,6,7,8-tetrahydrofolate + NADP(+) = 7,8-dihydrofolate + NADPH + H(+) [RHEA:15009]
